Organism: Oryza alta
Source: MapMan bin assignment (PLAZA 5.0)

Genes assigned to this bin (2):
- GWHGAZTO027302
- GWHGAZTO077184

MapMan bin: Coenzyme metabolism > tetrahydrofolate metabolism > tetrahydrofolate (THF) interconversions > 5,10-methylene-THF reductase
Identifier: 7.5.7.4
Parent bin: Coenzyme metabolism > tetrahydrofolate metabolism > tetrahydrofolate (THF) interconversions
